GDP-alpha-D-mannose biosynthesis in Smittium mucronatum

Class: Nucleotide-sugar biosynthesis. Proteins placed by automatic annotation (unreviewed entries).

Sub-pathway: alpha-D-mannose 1-phosphate from D-fructose 6-phosphate
Step 1 of 2: mannose-6-phosphate isomerase (EC 5.3.1.8). Genes: AYI68_g4032 (A0A1R0GQP6)
  D-mannose 6-phosphate = D-fructose 6-phosphate [RHEA:12356]
Step 2 of 2: phosphomannomutase (EC 5.4.2.8). Genes: AYI68_g169 (A0A1R0H947)
  alpha-D-mannose 1-phosphate = D-mannose 6-phosphate [RHEA:11140]

Sub-pathway: GDP-alpha-D-mannose from alpha-D-mannose 1-phosphate (GTP route)
Step 1 of 1: mannose-1-phosphate guanylyltransferase (EC 2.7.7.13). Genes: AYI68_g734 (A0A1R0H7M3)
  alpha-D-mannose 1-phosphate + GTP + H(+) = GDP-alpha-D-mannose + diphosphate [RHEA:15229]
